One subsystem of EMBL GEMs Andreprevotia lacus DSM 23236, a genome-scale metabolic model of Andreprevotia lacus DSM 23236: 21 reactions and 12 genes.
The model file names no subsystems; reactions are grouped by the subsystem or pathway that their identifiers have in BiGG, VMH, KEGG or MetaCyc, so a group may be only a fragment of its pathway.

1. Acetaldehyde reversible transport
   Acetaldehyde [extracellular space] ⇌ Acetaldehyde [cytosol]
   Genes: none (spontaneous)

2. 2 oxoglutarate reversible transport via symport
   2-Oxoglutarate [extracellular space] + H+ [extracellular space] ⇌ 2-Oxoglutarate [cytosol] + H+ [cytosol]
   Genes: WP_084090217.1

3. Lysine/Cadaverine antiporter
   1,5-Diaminopentane [cytosol] + H+ [extracellular space] + L-Lysine [extracellular space] → H+ [cytosol] + L-Lysine [cytosol] + 1,5-Diaminopentane [extracellular space]

4. CO2 transporter via diffusion
   CO2 [extracellular space] ⇌ CO2 [cytosol]
   Genes: none (spontaneous)

5. Deoxyribose transport via ABC system
   ATP [cytosol] + H2O [cytosol] + Deoxyribose [extracellular space] → ADP [cytosol] + H+ [cytosol] + Phosphate [cytosol] + Deoxyribose [cytosol]
   Genes: WP_084088624.1 and WP_084089018.1 and WP_084089020.1 and WP_084092105.1

6. Ethanolamine transport via diffusion  extracellular
   Ethanolamine [extracellular space] ⇌ Ethanolamine [cytosol]

7. Glyceraldehyde facilitated diffusion
   D-Glyceraldehyde [extracellular space] ⇌ D-Glyceraldehyde [cytosol]
   Genes: WP_084090792.1

8. Glycerol transport via channel
   Glycerol [cytosol] ⇌ Glycerol [extracellular space]
   Genes: WP_084090792.1

9. H2O transport via diffusion
   H2O [extracellular space] ⇌ H2O [cytosol]
   Genes: WP_084090792.1 (can also be spontaneous)

10. H2St
   Hydrogen sulfide [extracellular space] ⇌ Hydrogen sulfide [cytosol]
   Genes: none (spontaneous)

11. Potassium reversible transport  via proton symport
   H+ [extracellular space] + Potassium [extracellular space] → H+ [cytosol] + Potassium [cytosol]
   Genes: WP_084092330.1

12. Ammonia reversible transport
   Ammonium [extracellular space] ⇌ Ammonium [cytosol]
   Genes: WP_084091216.1 (can also be spontaneous)

13. NMN permease
   NMN [extracellular space] → NMN [cytosol]
   Genes: WP_084089206.1

14. NO transport (diffusion)
   Nitric oxide [extracellular space] ⇌ Nitric oxide [cytosol]

15. O2 transport  diffusion
   O2 [extracellular space] ⇌ O2 [cytosol]
   Genes: none (spontaneous)

16. Phosphate reversible transport via symport
   H+ [extracellular space] + Phosphate [extracellular space] ⇌ H+ [cytosol] + Phosphate [cytosol]
   Genes: WP_084092432.1

17. L proline reversible transport via proton symport
   H+ [extracellular space] + L-Proline [extracellular space] ⇌ H+ [cytosol] + L-Proline [cytosol]
   Genes: WP_084090217.1

18. Spermidine transport out via proton antiport
   Spermidine [cytosol] + H+ [extracellular space] → H+ [cytosol] + Spermidine [extracellular space]
   Genes: WP_084090566.1

19. Thiamine transport in via proton symport
   H+ [extracellular space] + Thiamin [extracellular space] → H+ [cytosol] + Thiamin [cytosol]

20. Uracil transport via facilated diffusion
   Uracil [extracellular space] ⇌ Uracil [cytosol]
   Genes: WP_084088749.1

21. Urea transport via facilitate diffusion
   Urea [extracellular space] ⇌ Urea [cytosol]
   Genes: WP_084090792.1

Genes: WP_084090217.1, WP_084088624.1, WP_084089018.1, WP_084089020.1, WP_084092105.1, WP_084090792.1, WP_084092330.1, WP_084091216.1, WP_084089206.1, WP_084092432.1, WP_084090566.1, WP_084088749.1

Subsystem: Transport, extracellular